MapMan bin: Coenzyme metabolism > NAD/NADP biosynthesis > NAD kinase
Species: Cucumis sativus L.
Database: MapMan bin assignment (PLAZA 5.0)
Identifier: 7.9.5
Parent bin: Coenzyme metabolism > NAD/NADP biosynthesis

Genes assigned to this bin (3):
- CsaV3_1G042920
- CsaV3_4G008190
- CsaV3_6G034080
